A KEGG organism pathway
Organism: Streptomyces pristinaespiralis (Prokaryotes > Bacteria > Actinomycetota > Streptomyces)
Genes are placed on KEGG's reference pathway by orthology. The organism may not use every step.

## Reaction sequence 1 (genes listed for only part of it)
(1) L-Lysine => Cadaverine. L-Lysine <=> Cadaverine + CO2 (R00462, EC 4.1.1.18). Catalysed by lysine decarboxylase: SPRI_4760.
(2) Cadaverine => N-Hydroxycadaverine. Cadaverine + FADH2 + Oxygen <=> N-Hydroxycadaverine + FAD + H2O (R13598, EC 1.14.13.-). Catalysed by putrescine/cadaverine/1,3-diaminopropane N-hydroxylase: SPRI_4759, SPRI_5512.
(3) N-Hydroxycadaverine => N1-Hydroxy-N1-succinylcadaverine. N-Hydroxycadaverine + Succinyl-CoA <=> N1-Hydroxy-N1-succinylcadaverine + CoA (R13599, EC 2.3.1.-). Catalysed by hydroxycadaverine acyltransferase: SPRI_4758.
(4) N1-Hydroxy-N1-succinylcadaverine => Desferrioxamine G1. 3 N1-Hydroxy-N1-succinylcadaverine + ATP <=> Desferrioxamine G1 + Diphosphate + AMP + H2O (R13601, EC 6.3.2.-). Catalysed by desferrioxamine E synthetase: SPRI_4757.
(5) Desferrioxamine G1 => Desferrioxamine E. Desferrioxamine G1 + ATP <=> Desferrioxamine E + Diphosphate + AMP (R13602, EC 2.3.1.-). Catalysed by desferrioxamine E synthetase: SPRI_4757.
(6) From the product of step 2: N-Hydroxycadaverine => N-Hydroxy-N-acetylcadaverine. N-Hydroxycadaverine + Acetyl-CoA <=> N-Hydroxy-N-acetylcadaverine + CoA (R13600). Catalysed by hydroxycadaverine acyltransferase: SPRI_4758.
(7) N-Hydroxy-N-acetylcadaverine + N1-Hydroxy-N1-succinylcadaverine => Deferoxamine. Reaction R13603. No gene is listed for this step.

## Further reactions
O-Phospho-L-serine => N-[(2S)-2-Amino-2-carboxyethyl]-L-glutamate. O-Phospho-L-serine + L-Glutamate <=> N-[(2S)-2-Amino-2-carboxyethyl]-L-glutamate + Orthophosphate (R11705, EC 2.5.1.140). Catalysed by N-(2-amino-2-carboxyethyl)-L-glutamate synthase: SPRI_5661.
Links L-Aspartate 4-semialdehyde and L-2,4-Diaminobutanoate. L-Glutamate + L-Aspartate 4-semialdehyde <=> 2-Oxoglutarate + L-2,4-Diaminobutanoate (R06977, EC 2.6.1.76). Catalysed by diaminobutyrate-2-oxoglutarate transaminase: SPRI_2107, SPRI_5649.
Links L-2,4-Diaminobutanoate and 1,3-Diaminopropane. L-2,4-Diaminobutanoate <=> 1,3-Diaminopropane + CO2 (R07650, EC 4.1.1.86). Catalysed by L-2,4-diaminobutyrate decarboxylase: SPRI_5511.

This pathway is Biosynthesis of various siderophores - Streptomyces pristinaespiralis.
KEGG pathway spri00975
Class: Metabolism > Biosynthesis of other secondary metabolites

## Modules complete in this genome
Deferoxamine biosynthesis, lysine => deferoxamine E/B (M01053)
